A KEGG organism pathway
Organism: Frankia alni (Prokaryotes > Bacteria > Actinomycetota > Frankia)
Projected from a reference pathway through KEGG orthologs, so not all of it need apply to this organism.

[Reactions]
- UDP-N-acetyl-alpha-D-glucosamine => UDP-N-acetyl-3-(1-carboxyvinyl)-D-glucosamine. Phosphoenolpyruvate + UDP-N-acetyl-alpha-D-glucosamine <=> UDP-N-acetyl-3-(1-carboxyvinyl)-D-glucosamine + Orthophosphate (R00660, EC 2.5.1.7). Catalysed by UDP-N-acetylglucosamine 1-carboxyvinyltransferase: murA (FRAAL5820), murA (FRAAL5925).
- UDP-N-acetylmuramate => UDP-N-acetylmuramoyl-L-alanine. ATP + UDP-N-acetylmuramate + L-Alanine <=> ADP + Orthophosphate + UDP-N-acetylmuramoyl-L-alanine (R03193, EC 6.3.2.8). Catalysed by UDP-N-acetylmuramate--alanine ligase: murC (FRAAL2198).
- UDP-N-acetylmuramoyl-L-alanine => UDP-N-acetylmuramoyl-L-alanyl-D-glutamate. ATP + UDP-N-acetylmuramoyl-L-alanine + D-Glutamate <=> ADP + Orthophosphate + UDP-N-acetylmuramoyl-L-alanyl-D-glutamate (R02783, EC 6.3.2.9). Catalysed by UDP-N-acetylmuramoylalanine--D-glutamate ligase: murD (FRAAL2194).
- UDP-N-acetylmuramoyl-L-alanyl-gamma-D-glutamyl-L-lysine + D-Alanyl-D-alanine => UDPMurNAc(oyl-L-Ala-D-gamma-Glu-L-Lys-D-Ala-D-Ala). ATP + UDP-N-acetylmuramoyl-L-alanyl-gamma-D-glutamyl-L-lysine + D-Alanyl-D-alanine <=> ADP + Orthophosphate + UDPMurNAc(oyl-L-Ala-D-gamma-Glu-L-Lys-D-Ala-D-Ala) (R04573, EC 6.3.2.10). Catalysed by UDP-N-acetylmuramoyl-tripeptide--D-alanyl-D-alanine ligase: murF (FRAAL2192).
- UDPMurNAc(oyl-L-Ala-D-gamma-Glu-L-Lys-D-Ala-D-Ala) + di-trans,poly-cis-Undecaprenyl phosphate => MurAc(oyl-L-Ala-D-gamma-Glu-L-Lys-D-Ala-D-Ala)-diphospho-undecaprenol. UDPMurNAc(oyl-L-Ala-D-gamma-Glu-L-Lys-D-Ala-D-Ala) + di-trans,poly-cis-Undecaprenyl phosphate <=> UMP + MurAc(oyl-L-Ala-D-gamma-Glu-L-Lys-D-Ala-D-Ala)-diphospho-undecaprenol (R05629, EC 2.7.8.13). Catalysed by phospho-N-acetylmuramoyl-pentapeptide-transferase: murX (FRAAL2193).
- MurAc(oyl-L-Ala-D-gamma-Glu-L-Lys-D-Ala-D-Ala)-diphospho-undecaprenol => Undecaprenyl-diphospho-N-acetylmuramoyl-(N-acetylglucosamine)-L-alanyl-gamma-D-glutamyl-L-lysyl-D-alanyl-D-alanine. MurAc(oyl-L-Ala-D-gamma-Glu-L-Lys-D-Ala-D-Ala)-diphospho-undecaprenol + UDP-N-acetyl-alpha-D-glucosamine <=> Undecaprenyl-diphospho-N-acetylmuramoyl-(N-acetylglucosamine)-L-alanyl-gamma-D-glutamyl-L-lysyl-D-alanyl-D-alanine + UDP (R05662, EC 2.4.1.227). Catalysed by UDP-N-acetylglucosamine--N-acetylmuramyl-(pentapeptide) pyrophosphoryl-undecaprenol N-acetylglucosamine transferase: murG (FRAAL2196).
- Undecaprenyl-diphospho-N-acetylmuramoyl-(N-acetylglucosamine)-L-alanyl-gamma-D-glutamyl-L-lysyl-D-alanyl-D-alanine => Undecaprenyl-diphospho-N-acetylmuramoyl-(N-acetylglucosamine)-L-alanyl-D-isoglutaminyl-L-lysyl-D-alanyl-D-alanine. ATP + Undecaprenyl-diphospho-N-acetylmuramoyl-(N-acetylglucosamine)-L-alanyl-gamma-D-glutamyl-L-lysyl-D-alanyl-D-alanine + Ammonia <=> ADP + Orthophosphate + Undecaprenyl-diphospho-N-acetylmuramoyl-(N-acetylglucosamine)-L-alanyl-D-isoglutaminyl-L-lysyl-D-alanyl-D-alanine (R05030, EC 6.3.5.13). Catalysed by lipid II isoglutaminyl synthase (glutamine-hydrolysing): cobQ (FRAAL0638); lipid II isoglutaminyl synthase (glutamine-hydrolysing): murD (FRAAL0637).
- UDP-N-acetylmuramoyl-L-alanyl-D-glutamate => UDP-N-acetylmuramoyl-L-alanyl-gamma-D-glutamyl-meso-2,6-diaminopimelate. ATP + UDP-N-acetylmuramoyl-L-alanyl-D-glutamate + meso-2,6-Diaminoheptanedioate <=> ADP + Orthophosphate + UDP-N-acetylmuramoyl-L-alanyl-gamma-D-glutamyl-meso-2,6-diaminopimelate (R02788, EC 6.3.2.13). Catalysed by UDP-N-acetylmuramoyl-L-alanyl-D-glutamate--2,6-diaminopimelate ligase: murE (FRAAL2191).
- UDP-N-acetylmuramoyl-L-alanyl-gamma-D-glutamyl-meso-2,6-diaminopimelate + D-Alanyl-D-alanine => UDP-N-acetylmuramoyl-L-alanyl-D-glutamyl-6-carboxy-L-lysyl-D-alanyl-D-alanine. ATP + UDP-N-acetylmuramoyl-L-alanyl-gamma-D-glutamyl-meso-2,6-diaminopimelate + D-Alanyl-D-alanine <=> ADP + Orthophosphate + UDP-N-acetylmuramoyl-L-alanyl-D-glutamyl-6-carboxy-L-lysyl-D-alanyl-D-alanine (R04617, EC 6.3.2.10). Catalysed by UDP-N-acetylmuramoyl-tripeptide--D-alanyl-D-alanine ligase: murF.
- UDP-N-acetylmuramoyl-L-alanyl-D-glutamyl-6-carboxy-L-lysyl-D-alanyl-D-alanine + di-trans,poly-cis-Undecaprenyl phosphate => Undecaprenyl-diphospho-N-acetylmuramoyl-L-alanyl-D-glutamyl-meso-2,6-diaminopimeloyl-D-alanyl-D-alanine. UDP-N-acetylmuramoyl-L-alanyl-D-glutamyl-6-carboxy-L-lysyl-D-alanyl-D-alanine + di-trans,poly-cis-Undecaprenyl phosphate <=> UMP + Undecaprenyl-diphospho-N-acetylmuramoyl-L-alanyl-D-glutamyl-meso-2,6-diaminopimeloyl-D-alanyl-D-alanine (R05630, EC 2.7.8.13). Catalysed by phospho-N-acetylmuramoyl-pentapeptide-transferase: murX.
- Undecaprenyl-diphospho-N-acetylmuramoyl-L-alanyl-D-glutamyl-meso-2,6-diaminopimeloyl-D-alanyl-D-alanine => Undecaprenyl-diphospho-N-acetylmuramoyl-(N-acetylglucosamine)-L-alanyl-D-glutamyl-meso-2,6-diaminopimeloyl-D-alanyl-D-alanine. Undecaprenyl-diphospho-N-acetylmuramoyl-L-alanyl-D-glutamyl-meso-2,6-diaminopimeloyl-D-alanyl-D-alanine + UDP-N-acetyl-alpha-D-glucosamine <=> Undecaprenyl-diphospho-N-acetylmuramoyl-(N-acetylglucosamine)-L-alanyl-D-glutamyl-meso-2,6-diaminopimeloyl-D-alanyl-D-alanine + UDP (R05032, EC 2.4.1.227). Catalysed by UDP-N-acetylglucosamine--N-acetylmuramyl-(pentapeptide) pyrophosphoryl-undecaprenol N-acetylglucosamine transferase: murG.
- D-Alanine <=> D-Alanyl-D-alanine. ATP + 2 D-Alanine <=> ADP + Orthophosphate + D-Alanyl-D-alanine (R01150, EC 6.3.2.4). Catalysed by D-alanine-D-alanine ligase: ddlA (FRAAL3074), ddlA (FRAAL5814).
- trans,trans-Farnesyl diphosphate => di-trans,poly-cis-Undecaprenyl diphosphate. trans,trans-Farnesyl diphosphate + 8 Isopentenyl diphosphate <=> di-trans,poly-cis-Undecaprenyl diphosphate + 8 Diphosphate (R06447, EC 2.5.1.31). Catalysed by undecaprenyl diphosphate synthase: ispU (FRAAL2017).
- di-trans,poly-cis-Undecaprenyl diphosphate => di-trans,poly-cis-Undecaprenyl phosphate. di-trans,poly-cis-Undecaprenyl diphosphate + H2O <=> di-trans,poly-cis-Undecaprenyl phosphate + Orthophosphate (R05627, EC 3.6.1.27). Catalysed by undecaprenyl-diphosphatase: FRAAL3231, FRAAL3678, FRAAL4312.

[Other genes on the map]
- ftsW (FRAAL2195): Cell division protein FtsW [K03588; EC 2.4.99.28]
- FRAAL6752: putative cell division protein ftsW [K03588; EC 2.4.99.28]
- mrdB (FRAAL1920): rod shape-determining membrane protein; cell elongation [K05837; EC 2.4.99.28]
- FRAAL1919: putative Peptidoglycan synthetase ftsI precursor (Peptidoglycan glycosyltransferase 3) (Penicillin-binding protein 2) (PBP-2) [K05515; EC 3.4.16.4]
- ftsI (FRAAL2190): Cell division protein [K03587; EC 3.4.16.4]
- FRAAL6753: Putative penicillin-binding protein PbpA [K05364]
- FRAAL1173: Putative D-alanyl-D-alanine carboxypeptidase (partial match) [K07258; EC 3.4.16.4]
- conserved hypothetical protein (FRAAL6585): putative signal peptide; putative Penicillin-binding protein 6 [Precursor] (D-alanyl-D-alanine carboxypeptidase fraction C (dacC) [K07259; EC 3.4.16.4, 3.4.21.-]

The pathway described above: Peptidoglycan biosynthesis - Frankia alni
KEGG pathway fal00550
Class: Metabolism > Glycan biosynthesis and metabolism
